Carbohydrate-active enzymes of one genome, by CAZy family (locus or protein name [GenBank protein]).
Glycoside Hydrolases (GH) in 29 proteins; GlycosylTransferases (GT) in 32 proteins; Polysaccharide Lyases (PL) in 2 proteins; Carbohydrate Esterases (CE) in 3 proteins; Carbohydrate-Binding Modules (CBM) in 7 proteins

GH1
  NMD87_02405 [XEH04322.1]
GH2
  NMD87_07445 [XEH05218.1]
GH3
  NMD87_05380 (BglX) [XEH04842.1]
  NMD87_09040 (NagZ) [XEH02546.1]
GH4
  NMD87_07525 [XEH05231.1]
  NMD87_02225 [XEH04289.1]
  NMD87_07250 [XEH05183.1]
GH8
  NMD87_00630 (BcsZ) [XEH04003.1]
GH13
  NMD87_08055 [XEH05330.1]
GH20
  NMD87_04365 [XEH05439.1]
GH23
  NMD87_13685 (SltY) [XEH05525.1]
  NMD87_12575 (MltF) [XEH03168.1]
  NMD87_09180 [XEH02573.1]
  NMD87_04125 [XEH04620.1]
  NMD87_15120 (MltC) [XEH03617.1]
GH23+CBM50+CBM50
  NMD87_03265 (MltD) [XEH04473.1]
GH73
  NMD87_10780 (FlgJ) [XEH02852.1]
GH77
  NMD87_00990 (MalQ) [XEH04069.1]
GH102
  NMD87_12845 (MltA) [XEH03222.1]
GH103
  NMD87_04885 (MltB) [XEH04750.1]
GH105
  NMD87_04780 [XEH04729.1]
GH108
  NMD87_07835 [XEH05288.1]
GH154
  NMD87_04795 [XEH04732.1]
GH186
  NMD87_11145 [XEH02917.1]
GHnc
  NMD87_17405 [XEH05591.1]
  NMD87_06580 (MltG) [XEH05069.1]
GT2
  NMD87_07465 [XEH05222.1]
  NMD87_07430 [XEH05216.1]
  NMD87_10565 (ArnC) [XEH02813.1]
  NMD87_10960 [XEH02882.1]
  NMD87_00620 (BcsA) [XEH04001.1]
  NMD87_16240 [XEH03808.1]
  NMD87_11140 (MdoH) [XEH02916.1]
GT4
  NMD87_16215 [XEH03803.1]
  NMD87_10950 [XEH02880.1]
  NMD87_16230 [XEH03806.1]
  NMD87_10945 [XEH02879.1]
GT5
  NMD87_00965 (GlgA) [XEH04064.1]
GT9
  NMD87_16225 [XEH03805.1]
  NMD87_16205 (RfaC) [XEH03801.1]
  NMD87_16200 (RfaF) [XEH03800.1]
  NMD87_16210 (RfaQ) [XEH03802.1]
GT19
  NMD87_12685 (LpxB) [XEH03190.1]
GT25
  NMD87_05855 [XEH04930.1]
GT26
  NMD87_16045 (RffM) [XEH03769.1]
GT30
  NMD87_16235 (WaaA) [XEH03807.1]
GT35
  NMD87_00995 (MalP) [XEH04070.1]
  NMD87_00960 (GlgP) [XEH05408.1]
  NMD87_04010 (GlgP) [XEH04599.1]
GT51
  NMD87_13745 (MtgA) [XEH03375.1]
  NMD87_12945 (MrcB) [XEH03238.1]
  NMD87_01130 (MrcA) [XEH04097.1]
GT56
  NMD87_16055 [XEH03771.1]
GT83
  NMD87_10550 (ArnT) [XEH02810.1]
GT119
  NMD87_04175 (MrdB) [XEH04630.1]
  NMD87_13235 (FtsW) [XEH05518.1]
GT120
  NMD87_16050 (WzyE) [XEH03770.1]
GT135
  NMD87_10955 (WzY) [XEH02881.1]
PL8
  NMD87_02660 [XEH04369.1]
  NMD87_02655 [XEH04368.1]
CE9
  NMD87_04775 (NagA) [XEH05444.1]
  NMD87_04335 (NagA) [XEH04654.1]
CE11
  NMD87_13200 (LpxC) [XEH03286.1]
CBM34+GH13
  NMD87_12075 (MalZ) [XEH03075.1]
CBM48+GH13
  NMD87_00975 (GlgX) [XEH04066.1]
  NMD87_00980 (GlgB) [XEH04067.1]
CBM50
  NMD87_09900 (MepM) [XEH02699.1]
  NMD87_02860 (NlpD) [XEH04406.1]
CBM50+CBM50
  NMD87_14750 (AmiB) [XEH05540.1]

Name of this entry: Edwardsiella tarda GT107.